GDP-L-fucose biosynthesis via de novo pathway in Winmispira thermophila DSM 6578

Class: Nucleotide-sugar biosynthesis. Proteins placed by automatic annotation (unreviewed entries).

Sub-pathway: GDP-L-fucose from GDP-alpha-D-mannose
Step 2 of 2: GDP-L-fucose synthase (EC 1.1.1.271). Genes: fcl (Spith_1622, G0GB74)
  GDP-beta-L-fucose + NADP(+) = GDP-4-dehydro-alpha-D-rhamnose + NADPH + H(+) [RHEA:18885]
